Chorismate biosynthesis in Sphingopyxis indica

Class: Metabolic intermediate biosynthesis. Proteins placed by automatic annotation (unreviewed entries).

Sub-pathway: chorismate from D-erythrose 4-phosphate and phosphoenolpyruvate
Step 2 of 7: 3-dehydroquinate synthase (EC 4.2.3.4). Genes: aroB (SAMN06295955_10975, A0A239J4D4)
  7-phospho-2-dehydro-3-deoxy-D-arabino-heptonate = 3-dehydroquinate + phosphate [RHEA:21968]
Step 3 of 7: 3-dehydroquinate dehydratase (EC 4.2.1.10). Genes: aroQ (SAMN06295955_10193, A0A239D4Q2)
  3-dehydroquinate = 3-dehydroshikimate + H2O [RHEA:21096]
Step 4 of 7: shikimate dehydrogenase (NADP(+)) (EC 1.1.1.25). Genes: aroE (SAMN06295955_107135, A0A239IBY8)
  shikimate + NADP(+) = 3-dehydroshikimate + NADPH + H(+) [RHEA:17737]
Step 5 of 7: shikimate kinase (EC 2.7.1.71). Genes: aroK (SAMN06295955_10976, A0A239J526)
  shikimate + ATP = 3-phosphoshikimate + ADP + H(+) [RHEA:13121]
Step 6 of 7: 3-phosphoshikimate 1-carboxyvinyltransferase (EC 2.5.1.19). Genes: aroA (SAMN06295955_102196, A0A239FPX5)
  3-phosphoshikimate + phosphoenolpyruvate = 5-O-(1-carboxyvinyl)-3-phosphoshikimate + phosphate [RHEA:21256]
Step 7 of 7: chorismate synthase (EC 4.2.3.5). Genes: aroC (SAMN06295955_12220, A0A239LFR6)
  5-O-(1-carboxyvinyl)-3-phosphoshikimate = chorismate + phosphate [RHEA:21020]
